UMP biosynthesis via salvage pathway in Deinococcus maricopensis DSM 21211

Class: Pyrimidine metabolism. Proteins placed by automatic annotation (unreviewed entries).

Sub-pathway: UMP from uracil
Step 1 of 1: uracil phosphoribosyltransferase (EC 2.4.2.9). Genes: upp (Deima_1256, E8U768)
  UMP + diphosphate = 5-phospho-alpha-D-ribose 1-diphosphate + uracil [RHEA:13017]

Sub-pathway: UMP from uridine
Step 1 of 1: uridine/cytidine kinase (EC 2.7.1.48). Genes: udk (Deima_0461, E8U4Y2)
  cytidine + ATP = CMP + ADP + H(+) [RHEA:24674]
  uridine + ATP = UMP + ADP + H(+) [RHEA:16825]
